# Chromatin organisation > DNA methylation > RNA-directed DNA methylation (RdDM) pathway > siRNA-integrating factor (AGO)

Organism: Solanum lycopersicum
Source: MapMan bin assignment (PLAZA 5.0)

Genes assigned to this bin (5):
LOC101246438, AGO4B, AGO4D, AGO6, AGO4A

Identifier: 12.5.1.13
Parent bin: Chromatin organisation > DNA methylation > RNA-directed DNA methylation (RdDM) pathway
